# Enzyme classification > EC_3 hydrolases > EC_3.1 hydrolase acting on ester bond

Organism: Cenchrus purpureus
Source: MapMan bin assignment (PLAZA 5.0)

Genes assigned to this bin (62):
GWHGAORA000631, GWHGAORA000943, GWHGAORA001114, GWHGAORA001518, GWHGAORA001523, GWHGAORA004635, GWHGAORA006621, GWHGAORA007371, GWHGAORA008115, GWHGAORA009166, GWHGAORA014778, GWHGAORA015017, GWHGAORA015033, GWHGAORA015842, GWHGAORA019083, GWHGAORA019973, GWHGAORA021010, GWHGAORA021011, GWHGAORA021012, GWHGAORA021146, GWHGAORA021183, GWHGAORA025984, GWHGAORA027762, GWHGAORA028323, GWHGAORA028356,
GWHGAORA029192, GWHGAORA029566, GWHGAORA029567, GWHGAORA029590, GWHGAORA029591, GWHGAORA029630, GWHGAORA030250, GWHGAORA033394, GWHGAORA033395, GWHGAORA035307, GWHGAORA038447, GWHGAORA039661, GWHGAORA041504, GWHGAORA041505, GWHGAORA044417, GWHGAORA046197, GWHGAORA050487, GWHGAORA052789, GWHGAORA054046, GWHGAORA054096, GWHGAORA054186, GWHGAORA056168, GWHGAORA056880, GWHGAORA057275, GWHGAORA058066,
GWHGAORA063313, GWHGAORA063400, GWHGAORA063401, GWHGAORA063408, GWHGAORA063409, GWHGAORA063410, GWHGAORA063411, GWHGAORA063413, GWHGAORA063414, GWHGAORA063894, GWHGAORA063895, GWHGAORA064296

Identifier: 50.3.1
Parent bin: Enzyme classification > EC_3 hydrolases
